Nitrogen metabolism in Parvularcula oceani JLT2013
Subsystem of EMBL GEMs Parvularcula oceani JLT2013, a genome-scale metabolic model of Parvularcula oceani JLT2013. It holds 4 reactions and 4 genes.
The model file names no subsystems; reactions are grouped by the subsystem or pathway that their identifiers have in BiGG, VMH, KEGG or MetaCyc, so a group may be only a fragment of its pathway.

reaction | equation | compartment | EC | gene rule | PMID
L-glutamate ferredoxin oxidoreductase | 2-Oxoglutarate + L-Glutamine + 2 H+ + 2 Reduced ferredoxin => 2 L-Glutamate + 2 Oxidized ferredoxin | cytosol | 1.4.7.1 | WP_036766487.1 | -
GLYCL 2 | CO2 + 5,10-Methylenetetrahydrofolate + NADH + Ammonium => Glycine + NAD+ + 5,6,7,8-Tetrahydrofolate | cytosol | 2.1.2.10 | WP_031552392.1 | -
Carboxylic acid dissociation | CO2 + H2O <=> Carbonic acid | cytosol | - | WP_031552731.1 or WP_051881296.1 | -
Nitrate reductase (Ubiquinol-8) | Ubiquinol-8 [cytosol] + Nitrate [periplasm] => Ubiquinone-8 [cytosol] + H2O [periplasm] + Nitrite [periplasm] | several | - | - | -

Genes: WP_036766487.1, WP_031552392.1, WP_031552731.1, WP_051881296.1